Pathway: Taurine and hypotaurine metabolism - Paracoccus homiensis
KEGG pathway phoi00430
Organism: Paracoccus homiensis (Prokaryotes > Bacteria > Alphaproteobacteria > Paracoccus)
Projected from a reference pathway through KEGG orthologs, so not all of it need apply to this organism.
Only part of this genome's gene assignments is listed here.
Class: Metabolism > Metabolism of other amino acids

Reactions
* L-Alanine <=> Pyruvate. L-Alanine + NAD+ + H2O <=> Pyruvate + Ammonia + NADH + H+ (R00396, EC 1.4.1.1). Catalysed by alanine dehydrogenase: ald (ACLISE_00875).
